Organism: Cellvibrio japonicus Ueda107, genome GCF_000019225.1 (Gammaproteobacteria); 2 of 10 orthologous groups of one pathway present.

- AceF, Pyruvate/2-oxoglutarate dehydrogenase complex, dihydrolipoamide acyltransferase (E2) component (COG0508; EC 2.3.1.12): CJA_RS06560 (WP_238526837.1, 523 aa), CJA_RS07350 (WP_012487136.1, 398 aa)
- AceE, Pyruvate dehydrogenase complex, dehydrogenase (E1) component (COG2609; EC 1.2.4.1): CJA_RS06555 (WP_012486972.1, 883 aa)
Not found in this genome: AcoB (COG0022), PorA (COG0674), PorB (COG1013), PorG (COG1014), AcoA (COG1071), PorD (COG1144), PflD (COG1882), PDC1 (COG3961)

Pathway or system: Pyruvate oxidation.
